2-deoxy-D-ribose 1-phosphate degradation in Salimicrobium jeotgali

Class: Carbohydrate degradation. Proteins placed by automatic annotation (unreviewed entries).

Sub-pathway: D-glyceraldehyde 3-phosphate and acetaldehyde from 2-deoxy-alpha-D-ribose 1-phosphate
Step 2 of 2: deoxyribose-phosphate aldolase (EC 4.1.2.4). Genes: deoC (MJ3_04719, K2FMW2)
  2-deoxy-D-ribose 5-phosphate = D-glyceraldehyde 3-phosphate + acetaldehyde [RHEA:12821]
